Organism: Marchantia polymorpha
Source: MapMan bin assignment (MapMan store resource 538)

Genes assigned to this bin (1):
- mapoly0006s0146

MapMan bin: Secondary metabolism > terpenoids > methylerythritol phosphate (MEP) pathway > 4-diphosphocytidyl-2-C-methyl-D-erythritol synthase
Identifier: 9.1.2.4
Parent bin: Secondary metabolism > terpenoids > methylerythritol phosphate (MEP) pathway
